Transport in Amantichitinum ursilacus IGB 41
Subsystem of EMBL GEMs Amantichitinum ursilacus IGB 41, a genome-scale metabolic model of Amantichitinum ursilacus IGB 41. It holds 80 reactions and 107 genes.
The model file names no subsystems; reactions are grouped by the subsystem or pathway that their identifiers have in BiGG, VMH, KEGG or MetaCyc, so a group may be only a fragment of its pathway.

1. 2  hydroxymethyl phenol transport inout via proton symport (2HXMPt6)
   H+ [extracellular space] + 2 Hydroxymethyl phenol [extracellular space] <-> H+ [cytosol] + 2 Hydroxymethyl phenol [cytosol]

2. 5 Methylthio D ribose transport inout via proton symport (5MTRt2)
   5-Methylthio-D-ribose [extracellular space] + H+ [extracellular space] <-> 5-Methylthio-D-ribose [cytosol] + H+ [cytosol]

3. Adenosine transport in via proton symport (ADNt2)
   Adenosine [extracellular space] + H+ [extracellular space] -> Adenosine [cytosol] + H+ [cytosol]
   Genes: WP_053937465.1 or WP_053938461.1

4. L-arabinose transport via ABC system (ARBabc), EC 3.6.3.17
   ATP [cytosol] + H2O [cytosol] + L-Arabinose [extracellular space] -> ADP [cytosol] + L-Arabinose [cytosol] + H+ [cytosol] + Phosphate [cytosol]
   Genes: WP_083458904.1 or (WP_053936611.1 and WP_053936612.1 and WP_053939144.1) or (WP_053937102.1 and WP_053937103.1 and WP_053937104.1)

5. Arbutin transport via PEPPyr PTS (ARBTpts)
   Phosphoenolpyruvate [cytosol] + Arbutin [extracellular space] -> Arbutin 6-phosphate [cytosol] + Pyruvate [cytosol]

6. L-aspartate transport via ABC system (ASPabc), EC 3.6.3.21
   ATP [cytosol] + H2O [cytosol] + L-Aspartate [extracellular space] -> ADP [cytosol] + L-Aspartate [cytosol] + H+ [cytosol] + Phosphate [cytosol]
   Genes: WP_053935745.1 and WP_053935746.1 and WP_053936420.1 and WP_053938863.1

7. Butanesulfonate transport via ABC system (BUTSabc)
   ATP [cytosol] + H2O [cytosol] + Butanesulfonate [extracellular space] -> ADP [cytosol] + H+ [cytosol] + Phosphate [cytosol] + Butanesulfonate [cytosol]
   Genes: WP_053936159.1 and WP_053939006.1 and WP_053939545.1

8. Calcium transport inout via proton antiporter (CAt4)
   Calcium [cytosol] + H+ [extracellular space] <-> H+ [cytosol] + Calcium [extracellular space]
   Genes: WP_053937207.1

9. Cadminum transport out via antiport (CD2t4)
   Cadmium [cytosol] + H+ [extracellular space] + Potassium [extracellular space] -> H+ [cytosol] + Potassium [cytosol] + Cadmium [extracellular space]

10. Cellobiose transport via PEP:Pyr PTS (CELLBpts_1)
   Phosphoenolpyruvate [cytosol] + Cellobiose [extracellular space] -> Pyruvate [periplasm] + 6pgg c [cytosol]

11. Citrate transport in via Ni complex (CITt12)
   Citrate [extracellular space] + H+ [extracellular space] + Nickel [extracellular space] -> Citrate [cytosol] + H+ [cytosol] + Nickel [cytosol]

12. Cobalt (Co+2) transport via diffusion (extracellular to cytoplasm) (COBALTt5)
   Co2+ [cytosol] <-> Co2+ [extracellular space]
   Genes: WP_053938696.1

13. Chromate transport out via proton antiport (CRO4t3)
   H+ [extracellular space] + Chromate [cytosol] -> H+ [cytosol] + Chromate [extracellular space]

14. Cytosine transport in via proton symport (CSNt2)
   Cytosine [extracellular space] + H+ [extracellular space] -> Cytosine [cytosol] + H+ [cytosol]
   Genes: WP_053939152.1

15. Copper export via ATPase (Cut1), EC 3.6.3.4
   ATP [cytosol] + Cu2+ [cytosol] + H2O [cytosol] -> ADP [cytosol] + H+ [cytosol] + Phosphate [cytosol] + Cu2+ [extracellular space]
   Genes: WP_053937367.1

16. Cytidine transport in via proton symport (CYTDt2)
   Cytidine [extracellular space] + H+ [extracellular space] -> Cytidine [cytosol] + H+ [cytosol]
   Genes: WP_053937465.1 or WP_053938461.1

17. Dextrin transport in via proton symport (DEXTRINt2)
   H+ [extracellular space] + Dextrin [extracellular space] -> H+ [cytosol] + Dextrin [cytosol]

18. 1-deoxy-d-xyluose transport (DXYLUDtex)
   1-deoxy-D-xylulose [extracellular space] <-> 1-deoxy-D-xylulose [periplasm]

19. Ethanolamine transport inout via proton symport (ETHAt6)
   Ethanolamine [extracellular space] + H+ [extracellular space] -> Ethanolamine [cytosol] + H+ [cytosol]
   Genes: WP_053937259.1

20. Ethanesulfonate transport via ABC system (ETHSabc)
   ATP [cytosol] + H2O [cytosol] + Ethanesulfonate [extracellular space] -> ADP [cytosol] + H+ [cytosol] + Phosphate [cytosol] + Ethanesulfonate [cytosol]
   Genes: WP_053936159.1 and WP_053939006.1 and WP_053939545.1

21. Iron (II) transport via ABC system (FE2abc)
   ATP [cytosol] + H2O [cytosol] + Fe2+ [extracellular space] -> ADP [cytosol] + Fe2+ [cytosol] + H+ [cytosol] + Phosphate [cytosol]
   Genes: WP_053937561.1 or WP_053938451.1

22. Ferric iron uptake, plasma membrane (FE3t)
   Fe3+ [extracellular space] -> Fe3+ [cytosol]
   Genes: WP_053938634.1 and WP_053938635.1 and WP_083459172.1

23. Formate transport in via proton symport (FORt2)
   Formate [extracellular space] + H+ [extracellular space] -> Formate [cytosol] + H+ [cytosol]
   Genes: WP_053938839.1

24. D-fructose transport via PEP:Pyr PTS (FRUpts)
   Phosphoenolpyruvate [cytosol] + D-Fructose [extracellular space] -> D-Fructose 1-phosphate [cytosol] + Pyruvate [cytosol]
   Genes: WP_053936755.1 or WP_083458874.1 or (WP_053938424.1 and WP_083458706.1) or (WP_053936755.1 and WP_053939329.1 and WP_053939330.1)

25. D-galactonate transport via proton symport, reversible (GALCTNt2r)
   D-Galactonate [extracellular space] + H+ [extracellular space] <-> D-Galactonate [cytosol] + H+ [cytosol]
   Genes: WP_083458844.1

26. D galactose transport in via proton symport (GALt2)
   D-Galactose [extracellular space] + H+ [extracellular space] -> D-Galactose [cytosol] + H+ [cytosol]
   Genes: WP_053939523.1

27. Galactitol transport via PEP:Pyr PTS (GALTpts)
   Phosphoenolpyruvate [cytosol] + Galactitol [extracellular space] -> Galactitol 1-phosphate [cytosol] + Pyruvate [cytosol]

28. D-galacturonate transport via proton symport, reversible (GALURt2r)
   D-Galacturonate [extracellular space] + H+ [extracellular space] <-> D-Galacturonate [cytosol] + H+ [cytosol]
   Genes: WP_053935923.1 or WP_053938779.1

29. D-glucuronate transport via proton symport, reversible (GLCURt2r)
   D-Glucuronate [extracellular space] + H+ [extracellular space] <-> D-Glucuronate [cytosol] + H+ [cytosol]
   Genes: WP_053935923.1 or WP_053938779.1

30. L-glutamate transport via ABC system (GLUabc), EC 3.6.3.21
   ATP [cytosol] + H2O [cytosol] + L-Glutamate [extracellular space] -> ADP [cytosol] + L-Glutamate [cytosol] + H+ [cytosol] + Phosphate [cytosol]
   Genes: (WP_053936720.1 and WP_083459206.1) or (WP_053935745.1 and WP_053935746.1 and WP_053936420.1 and WP_053938863.1)

31. Glucan transport via ATP transporter (GLUCAN2abc)
   ATP [cytosol] + H2O [cytosol] + Beta-1,3/1,4-glucan (Barley, n=6, Glc beta1->3,4 Glc) [extracellular space] -> ADP [cytosol] + H+ [cytosol] + Phosphate [cytosol] + Beta-1,3/1,4-glucan (Barley, n=6, Glc beta1->3,4 Glc) [cytosol]

32. Glucan transport via ATP transporter (GLUCANabc)
   ATP [cytosol] + H2O [cytosol] + Beta-1,3/1,4-glucan (Barley, n=4, Glc beta1->3,4 Glc) [extracellular space] -> ADP [cytosol] + H+ [cytosol] + Phosphate [cytosol] + Beta-1,3/1,4-glucan (Barley, n=4, Glc beta1->3,4 Glc) [cytosol]

33. Glycine betaine transport via proton symport, reversible (GLYBt2r)
   Glycine betaine [extracellular space] + H+ [extracellular space] <-> Glycine betaine [cytosol] + H+ [cytosol]

34. Sn-Glycerol 3-phosphate transport via ABC system (GLYC3Pabc), EC 3.6.3.20
   ATP [cytosol] + H2O [cytosol] + Glycerol 3-phosphate [extracellular space] -> ADP [cytosol] + Glycerol 3-phosphate [cytosol] + H+ [cytosol] + Phosphate [cytosol]
   Genes: WP_053937473.1 and WP_053939125.1 and WP_083458825.1

35. Hexadecanoate transport via proton symport (HDCAt2)
   H+ [extracellular space] + Hexadecanoate (n-C16:0) [extracellular space] -> H+ [cytosol] + Hexadecanoate (n-C16:0) [cytosol]
   Genes: WP_053936558.1

36. Hexadecanoate transport via proton symport (HDCAt2pp)
   H+ [periplasm] + Hexadecanoate (n-C16:0) [periplasm] -> H+ [cytosol] + Hexadecanoate (n-C16:0) [cytosol]
   Genes: WP_053936558.1 or WP_053937885.1

37. Hexanesulfonate transport via ABC system (HEXSabc)
   ATP [cytosol] + H2O [cytosol] + Hexanesulfonate [extracellular space] -> ADP [cytosol] + H+ [cytosol] + Phosphate [cytosol] + Hexanesulfonate [cytosol]
   Genes: WP_053936159.1 and WP_053939006.1 and WP_053939545.1

38. Hydroquinone transport inout via proton symport (HQNt6)
   H+ [extracellular space] + Hydroquinone [extracellular space] <-> H+ [cytosol] + Hydroquinone [cytosol]

39. Inosine transport in via proton symport (INSt2)
   H+ [extracellular space] + Inosine [extracellular space] -> H+ [cytosol] + Inosine [cytosol]
   Genes: WP_053937465.1

40. Isethionate transport via ABC system (ISTNTabc)
   ATP [cytosol] + H2O [cytosol] + Isethionate [extracellular space] -> ADP [cytosol] + H+ [cytosol] + Phosphate [cytosol] + Isethionate [cytosol]
   Genes: WP_053936159.1 and WP_053939006.1 and WP_053939545.1

41. Potassium ABC transporter (Kabc), EC 3.6.3.12
   ATP [cytosol] + H2O [cytosol] + Potassium [extracellular space] -> ADP [cytosol] + H+ [cytosol] + Potassium [cytosol] + Phosphate [cytosol]
   Genes: WP_053937330.1 and WP_053937331.1 and WP_053937332.1

42. Lactose transport via ABC system (import) (LCTSabc)
   ATP [cytosol] + H2O [cytosol] + Lactose [extracellular space] -> ADP [cytosol] + H+ [cytosol] + Lactose [cytosol] + Phosphate [cytosol]
   Genes: WP_053936612.1 and WP_053936613.1 and WP_053939513.1

43. L-leucine transport via ABC system (LEUabc)
   ATP [cytosol] + H2O [cytosol] + L-Leucine [extracellular space] -> ADP [cytosol] + H+ [cytosol] + L-Leucine [cytosol] + Phosphate [cytosol]
   Genes: WP_053938608.1 and WP_053938641.1 and WP_053938642.1 and WP_053938643.1 and WP_053938661.1

44. L LACt3 (L_LACt3)
   L-Lactate [cytosol] + H+ [extracellular space] -> H+ [cytosol] + L-Lactate [extracellular space]
   Genes: WP_053938322.1

45. Laminoribiose transport via ABC-transporter (LMN2abc)
   ATP [cytosol] + H2O [cytosol] + Laminaribiose [extracellular space] -> ADP [cytosol] + H+ [cytosol] + Phosphate [cytosol] + Laminaribiose [cytosol]

46. L lysine transport out via proton antiport reversible (LYSt3r)
   L-Lysine [cytosol] + H+ [extracellular space] -> H+ [cytosol] + L-Lysine [extracellular space]
   Genes: WP_053936587.1

47. Maltose transport via ABC system (MALTabc), EC 3.6.3.19
   ATP [cytosol] + H2O [cytosol] + Maltose [extracellular space] -> ADP [cytosol] + H+ [cytosol] + Maltose [cytosol] + Phosphate [cytosol]
   Genes: (WP_053937182.1 and WP_053939630.1 and WP_053939631.1) or (WP_053937187.1 and WP_053937610.1 and WP_053938559.1 and WP_053938561.1 and WP_053938883.1)

48. Maltohexaose transport via ABC system (MALTHXabc)
   ATP [cytosol] + H2O [cytosol] + Maltohexaose [extracellular space] -> ADP [cytosol] + H+ [cytosol] + Maltohexaose [cytosol] + Phosphate [cytosol]
   Genes: WP_053937187.1 and WP_053937610.1 and WP_053938559.1 and WP_053938561.1 and WP_053938883.1

49. Malate transport via diffusion (periplasm to cytosol) (MALtpp)
   H+ [periplasm] + L-Malate [periplasm] <-> H+ [cytosol] + L-Malate [cytosol]

50. Maltotriose transport via ABC system (MALTTRabc), EC 3.6.3
   ATP [cytosol] + H2O [cytosol] + Maltotriose [extracellular space] -> ADP [cytosol] + H+ [cytosol] + Maltotriose [cytosol] + Phosphate [cytosol]
   Genes: WP_053937187.1 and WP_053937610.1 and WP_053938559.1 and WP_053938561.1 and WP_053938883.1

51. D-mannose transport via PEP:Pyr PTS (MANpts)
   Phosphoenolpyruvate [cytosol] + D-Mannose [extracellular space] -> D-Mannose 6-phosphate [cytosol] + Pyruvate [cytosol]
   Genes: WP_053936755.1 and WP_053939329.1 and WP_053939330.1

52. L-methionine transport via ABC system (METabc)
   ATP [cytosol] + H2O [cytosol] + L-Methionine [extracellular space] -> ADP [cytosol] + H+ [cytosol] + L-Methionine [cytosol] + Phosphate [cytosol]
   Genes: WP_053939827.1 and WP_053939828.1 and WP_053939829.1

53. Magnesium transport in/out via permease (no H+) (MGt5)
   Magnesium [extracellular space] -> Magnesium [cytosol]
   Genes: WP_053938696.1

54. Manganese transport in via proton symport (MNt2)
   H+ [extracellular space] + Mn2+ [extracellular space] -> H+ [cytosol] + Mn2+ [cytosol]
   Genes: WP_053936906.1 or WP_053937601.1

55. Methanesulfonate transport via ABC system (MSO3abc)
   ATP [cytosol] + H2O [cytosol] + Methanesulfonate [extracellular space] -> ADP [cytosol] + H+ [cytosol] + Methanesulfonate [cytosol] + Phosphate [cytosol]
   Genes: WP_053936159.1 and WP_053939006.1 and WP_053939545.1

56. Nitrate transport in via proton symport (NO3t2)
   H+ [extracellular space] + Nitrate [extracellular space] -> H+ [cytosol] + Nitrate [cytosol]
   Genes: WP_053938983.1

57. O-antigen unit (O5) translocase (OAO5t3pp)
   H+ [periplasm] + Undecaprenyl diphosphate galactose-rhamnose-mannose-abequose-acetyl [cytosol] -> H+ [cytosol] + Undecaprenyl diphosphate galactose-rhamnose-mannose-abequose-acetyl [periplasm]

58. O-antigen unit (O5) translocase (OAO5t3ex)
   Undecaprenyl diphosphate galactose-rhamnose-mannose-abequose-acetyl [periplasm] -> Undecaprenyl diphosphate galactose-rhamnose-mannose-abequose-acetyl [extracellular space]

59. Octadecanoate transport via proton symport (OCDCAt2)
   H+ [extracellular space] + Octadecanoate (n-C18:0) [extracellular space] -> H+ [cytosol] + Octadecanoate (n-C18:0) [cytosol]
   Genes: WP_053936558.1

60. Octadecanoate transport via proton symport (OCDCAt2pp)
   H+ [periplasm] + Octadecanoate (n-C18:0) [periplasm] -> H+ [cytosol] + Octadecanoate (n-C18:0) [cytosol]
   Genes: WP_053936716.1

61. Octadecenoate transport via proton symport (OCDCEAt2pp)
   H+ [periplasm] + Octadecenoate (n-C18:1) [periplasm] -> H+ [cytosol] + Octadecenoate (n-C18:1) [cytosol]
   Genes: WP_053936716.1

62. Phosphate transport via ABC system (PIabc), EC 3.6.3.27
   ATP [cytosol] + H2O [cytosol] + Phosphate [extracellular space] -> ADP [cytosol] + H+ [cytosol] + 2 Phosphate [cytosol]
   Genes: WP_053936328.1 and WP_053936329.1 and WP_083458742.1 and WP_083458772.1

63. Putrescine transport via ABC system (PTRCabc), EC 3.6.3.31
   ATP [cytosol] + H2O [cytosol] + Putrescine [extracellular space] -> ADP [cytosol] + H+ [cytosol] + Phosphate [cytosol] + Putrescine [cytosol]
   Genes: (WP_053936778.1 and WP_053939360.1 and WP_053939362.1 and WP_083458823.1) or (WP_053938618.1 and WP_053938619.1 and WP_053938620.1 and WP_053938628.1)

64. Ferredoxin:NAD oxidoreductase ( 2 protons traslocation) (RNF)
   3 H+ [cytosol] + NAD+ [cytosol] + Ferredoxin (reduced form 4:2) [cytosol] -> NADH [cytosol] + 2 H+ [extracellular space] + Ferredoxin (oxidized form 4:2) [cytosol]
   Genes: WP_053937647.1 and WP_053937648.1 and WP_053937649.1 and WP_053937650.1 and WP_053937651.1 and WP_053937652.1

65. SKMt2
   H+ [extracellular space] + Shikimate [extracellular space] <-> H+ [cytosol] + Shikimate [cytosol]
   Genes: WP_053938341.1

66. Sulfate transport in via proton symport (SO4t2)
   H+ [extracellular space] + Sulfate [extracellular space] -> H+ [cytosol] + Sulfate [cytosol]
   Genes: WP_053937245.1

67. Spermidine transport via ABC system (SPMDabc), EC 3.6.3.31
   ATP [cytosol] + H2O [cytosol] + Spermidine [extracellular space] -> ADP [cytosol] + H+ [cytosol] + Phosphate [cytosol] + Spermidine [cytosol]
   Genes: WP_053936778.1 and WP_053939360.1 and WP_053939362.1 and WP_083458823.1

68. Sulfur diffusion (St)
   Sulfur [extracellular space] <-> Sulfur [cytosol]
   Genes: none (spontaneous)

69. Sulfoacetate transport via ABC system (SULAabc)
   ATP [cytosol] + H2O [cytosol] + Sulfoacetate [extracellular space] -> ADP [cytosol] + H+ [cytosol] + Phosphate [cytosol] + Sulfoacetate [cytosol]
   Genes: WP_053936159.1 and WP_053939006.1 and WP_053939545.1

70. Taurine transport via ABC system (TAURabc), EC 3.6.3.36
   ATP [cytosol] + H2O [cytosol] + Taurine [extracellular space] -> ADP [cytosol] + H+ [cytosol] + Phosphate [cytosol] + Taurine [cytosol]
   Genes: WP_053936159.1 and WP_053939006.1 and WP_053939545.1

71. Thymidine transport in via proton symport (THMDt2)
   H+ [extracellular space] + Thymidine [extracellular space] -> H+ [cytosol] + Thymidine [cytosol]
   Genes: WP_053937465.1 or WP_053938461.1

72. Tetradecanoate transport via proton symport (TTDCAt2)
   H+ [extracellular space] + Tetradecanoate (n-C14:0) [extracellular space] -> H+ [cytosol] + Tetradecanoate (n-C14:0) [cytosol]
   Genes: WP_053936558.1

73. Uracil transport in via proton symport (URAt2)
   H+ [extracellular space] + Uracil [extracellular space] -> H+ [cytosol] + Uracil [cytosol]
   Genes: WP_053936600.1

74. Urate permease (URATEt_1)
   H+ [extracellular space] + Urate [extracellular space] <-> H+ [cytosol] + Urate [cytosol]

75. Xylotriose ABC transport (XYL3abc)
   ATP [cytosol] + H2O [cytosol] + Xylotriose [extracellular space] -> ADP [cytosol] + H+ [cytosol] + Phosphate [cytosol] + Xylotriose [cytosol]

76. D-xylose transport via ABC system (XYLabc)
   ATP [cytosol] + H2O [cytosol] + D-Xylose [extracellular space] -> ADP [cytosol] + H+ [cytosol] + Phosphate [cytosol] + D-Xylose [cytosol]
   Genes: (WP_053936369.1 and WP_053937444.1 and WP_083459212.1) or (WP_053938432.1 and WP_053938433.1 and WP_083459113.1)

77. Oligo-xylan ABC transport (XYLANabc)
   ATP [cytosol] + H2O [cytosol] + Xylan (4 backbone units, 1 glcur side chain) [extracellular space] -> ADP [cytosol] + H+ [cytosol] + Phosphate [cytosol] + Xylan (4 backbone units, 1 glcur side chain) [cytosol]

78. Xylobiose ABC transport (XYLBabc)
   ATP [cytosol] + H2O [cytosol] + Xylobiose [extracellular space] -> ADP [cytosol] + H+ [cytosol] + Phosphate [cytosol] + Xylobiose [cytosol]

79. D-ribose transport via ABC system (RIBabc), EC 3.6.3.17
   ATP [cytosol] + H2O [cytosol] + D-Ribose [extracellular space] -> ADP [cytosol] + H+ [cytosol] + Phosphate [cytosol] + D-Ribose [cytosol]
   Genes: (WP_053936025.1 and WP_053936026.1 and WP_053936027.1 and WP_053936028.1) or (WP_053939423.1 and WP_053939590.1 and WP_053939591.1 and WP_053939639.1) or (WP_053939590.1 and WP_053939591.1 and WP_053939592.1 and WP_053939639.1)

80. D ribose transport out via ABC system (RIBabc1)
   ATP [cytosol] + H2O [cytosol] + D-Ribose [cytosol] -> ADP [cytosol] + H+ [cytosol] + Phosphate [cytosol] + D-Ribose [extracellular space]
   Genes: WP_053939590.1 and WP_053939591.1 and WP_053939592.1 and WP_053939639.1